Organism: Blastococcus aurantiacus. Proteins placed by automatic annotation (unreviewed entries).

Member: ethanolamine ammonia-lyase (EC 4.3.1.7). Genes: eutB (SAMN05660662_0884, A0A1G7HXY4), eutC (SAMN05660662_0883, A0A1G7HYM3)
  ethanolamine = acetaldehyde + NH4(+) [RHEA:15313]

Pathway: ethanolamine degradation (amine and polyamine degradation) in Blastococcus aurantiacus.
